acetaldehyde biosynthesis I

Organism: Dioscorea rotundata
Source: DrotundataCyc enzyme list, placed on PMN pathways by enzyme name (computationally predicted pathway/genome database)

Identifier: PWY-6333
Synonyms: anoxic acetaldehyde biosynthesis; flooding related acetaldehyde biosynthesis
Pathway class: Acetaldehyde Biosynthesis
Linked pathways: pyruvate -> glycolysis I (from glucose 6-phosphate)
Evidence in the reference record: experimental
References: PMID 12857811

Summary (from the reference record of this pathway):
Acetaldehyde is one of the products that are released by plants into the atmosphere. This compound is reactive and of immense interest to atmospheric chemists, who are not able to account for large amounts of biogenic acetaldehyde [PMID 19538397]. This pathway describes the biosynthesis of acetaldehyde under flooding conditions. Under these conditions acetaldehyde is primarily emmited from the roots. One source of acetaldehyde is ethanol, which is produced under anoxic conditions. The ethanol is reduced to acetaldehyde by alcohol dehydrogenase enzymes. Another source for acetaldehyde is pyruvate. The roots use glycosis as the main source of ATP under flooding, resulting in pyruvate formation. The pyruvate is decarboxylated by the pyruvate decarboxylase (PDC) to form acetaldehyde. Pyruvic decarboxylase (PDC) is essential for the survival of plants under anaerobic conditions [PMID 8806407]. Sequence comparison of cis-regulating signals of acetaldehyde dehydrogenase (adh) from different species such as Nicotiana tabacum, Pisum sativum and Zea mays showed that a short stretch of the promoter region may be involved in the anaerobic regulation of plant adh genes [PMID 3309331].

Steps:
1. ethanol + NAD+ <=> acetaldehyde + NADH + H+ (EC 1.1.1.1; ALCOHOL-DEHYDROG-RXN)
   enzyme: alcohol dehydrogenase, encoded by DRNTG_34040, DRNTG_13040, DRNTG_13357, DRNTG_13358, DRNTG_13359, DRNTG_23822, DRNTG_14952, DRNTG_14953, DRNTG_15293, DRNTG_15867, DRNTG_24534, DRNTG_16452, DRNTG_03005, DRNTG_26870, DRNTG_27930, DRNTG_27931, DRNTG_06980, DRNTG_29750, DRNTG_29751, DRNTG_05717, DRNTG_07173, DRNTG_07177, DRNTG_28545, DRNTG_30350

Genes (24): DRNTG_34040, DRNTG_13040, DRNTG_13357, DRNTG_13358, DRNTG_13359, DRNTG_23822, DRNTG_14952, DRNTG_14953, DRNTG_15293, DRNTG_15867, DRNTG_24534, DRNTG_16452, DRNTG_03005, DRNTG_26870, DRNTG_27930, DRNTG_27931, DRNTG_06980, DRNTG_29750, DRNTG_29751, DRNTG_05717, DRNTG_07173, DRNTG_07177, DRNTG_28545, DRNTG_30350
